DNA replication in Alkalihalobacillus alcalophilus ATCC 27647 = CGMCC 1.3604

Class: Genetic information processing. Proteins placed by automatic annotation (unreviewed entries).

Member: ribonucleoside-diphosphate reductase (EC 1.17.4.1). Genes: BALCAV_0213320 (A0A094WGP6), BALCAV_0213325 (A0A094XDS1)
  a 2'-deoxyribonucleoside 5'-diphosphate + [thioredoxin]-disulfide + H2O = a ribonucleoside 5'-diphosphate + [thioredoxin]-dithiol [RHEA:23252]
